A KEGG organism pathway
Organism: Elizabethkingia meningoseptica (Prokaryotes > Bacteria > Bacteroidota > Elizabethkingia)
Projected from a reference pathway through KEGG orthologs, so not all of it need apply to this organism.

Reaction sequence 1 (genes listed for only part of it)
1) L-Glutamate => L-Glutamyl-tRNA(Glu). Reaction R05578. No gene is listed for this step.
2) L-Glutamyl-tRNA(Glu) => (S)-4-Amino-5-oxopentanoate. L-Glutamyl-tRNA(Glu) + NADPH + H+ <=> (S)-4-Amino-5-oxopentanoate + tRNA(Glu) + NADP+ (R04109, EC 1.2.1.70). Catalysed by glutamyl-tRNA reductase: BBD33_03785.
3) (S)-4-Amino-5-oxopentanoate => 5-Aminolevulinate. 5-Aminolevulinate <=> (S)-4-Amino-5-oxopentanoate (R02272, EC 5.4.3.8). Catalysed by glutamate-1-semialdehyde 2,1-aminomutase: BBD33_00255.
4) 5-Aminolevulinate => Porphobilinogen. 2 5-Aminolevulinate <=> Porphobilinogen + 2 H2O (R00036, EC 4.2.1.24). Catalysed by porphobilinogen synthase: BBD33_00470.
5) Porphobilinogen => Hydroxymethylbilane. 4 Porphobilinogen + H2O <=> Hydroxymethylbilane + 4 Ammonia (R00084, EC 2.5.1.61). Catalysed by hydroxymethylbilane synthase: BBD33_03780.
6) Hydroxymethylbilane => Uroporphyrinogen III. Hydroxymethylbilane <=> Uroporphyrinogen III + H2O (R03165, EC 4.2.1.75). Catalysed by uroporphyrinogen-III synthase: BBD33_03775, BBD33_02515.
7) Uroporphyrinogen III => Coproporphyrinogen III. Uroporphyrinogen III <=> Coproporphyrinogen III + 4 CO2 (R03197, EC 4.1.1.37). Catalysed by uroporphyrinogen decarboxylase: BBD33_03770.
8) Coproporphyrinogen III => Protoporphyrinogen IX. Coproporphyrinogen III + 2 S-Adenosyl-L-methionine <=> Protoporphyrinogen IX + 2 CO2 + 2 L-Methionine + 2 5'-Deoxyadenosine (R06895, EC 1.3.98.3). Catalysed by oxygen-independent coproporphyrinogen III oxidase: BBD33_12055.
9) Protoporphyrinogen IX => Protoporphyrin. Protoporphyrinogen IX + 3 Acceptor <=> Protoporphyrin + 3 Reduced acceptor (R12605, EC 1.3.99.-). Catalysed by protoporphyrinogen IX oxidase: BBD33_14335.
10) Protoporphyrin => Heme. Protoporphyrin + Fe2+ <=> Heme + 2 H+ (R00310, EC 4.98.1.1). Catalysed by protoporphyrin/coproporphyrin ferrochelatase: BBD33_01310.

Further reactions
* Uroporphyrinogen III => Precorrin 2. 2 S-Adenosyl-L-methionine + Uroporphyrinogen III <=> 2 S-Adenosyl-L-homocysteine + Precorrin 2 (R03194, EC 2.1.1.107). Catalysed by uroporphyrin-III C-methyltransferase: BBD33_07070.
* Cob(II)yrinate a,c diamide => Adenosyl cobyrinate a,c diamide. 2 ATP + 2 Cob(II)yrinate a,c diamide + [Reduced NADPH---hemoprotein reductase] <=> 2 Triphosphate + 2 Adenosyl cobyrinate a,c diamide + [Oxidized NADPH---hemoprotein reductase] (R12184, EC 2.5.1.17). Catalysed by cob(I)alamin adenosyltransferase: BBD33_06950.
* Coproporphyrin III => Fe-coproporphyrin III. Fe-coproporphyrin III + 2 H+ <=> Coproporphyrin III + Fe2+ (R11329, EC 4.99.1.9). Catalysed by protoporphyrin/coproporphyrin ferrochelatase: BBD33_01310.
* Cob(I)yrinate a,c diamide => Adenosyl cobyrinate a,c diamide. Cob(I)yrinate a,c diamide + ATP <=> Adenosyl cobyrinate a,c diamide + Triphosphate (R05220, EC 2.5.1.17). Catalysed by cob(I)alamin adenosyltransferase: BBD33_06950.
* Uroporphyrinogen I => Coproporphyrinogen I. Uroporphyrinogen I <=> Coproporphyrinogen I + 4 CO2 (R04972, EC 4.1.1.37). Catalysed by uroporphyrinogen decarboxylase: BBD33_03770.
* Cob(I)alamin => Cobamide coenzyme. ATP + Cob(I)alamin <=> Triphosphate + Cobamide coenzyme (R01492, EC 2.5.1.17). Catalysed by cob(I)alamin adenosyltransferase: BBD33_06950.
* Cobinamide => Adenosyl cobinamide. ATP + Cobinamide <=> Triphosphate + Adenosyl cobinamide (R07268, EC 2.5.1.17). Catalysed by cob(I)alamin adenosyltransferase: BBD33_06950.

This pathway is Porphyrin metabolism - Elizabethkingia meningoseptica.
KEGG pathway emg00860
Class: Metabolism > Metabolism of cofactors and vitamins

Porphyrins are a group of chemical compounds with the backbone ring structure consisting of four linked pyrrole units. Metal complexes of porphyrins, as well as those of corrinoids with the one-carbon shorter ring structure, play important biological roles. They include iron-containing heme, magnesium-containing chlorophyll, nickel-containing coenzyme F430 and cobalt-containing cobamide (such as vitamin B12 coenzyme) as shown in this map.
